Tetrahydrofolate interconversion in Mucuna pruriens

Class: One-carbon metabolism. Proteins placed by automatic annotation (unreviewed entries).

Member: glycine hydroxymethyltransferase (EC 2.1.2.1). Genes: SHM7 (CR513_60692, A0A371E504), SHM3 (CR513_43091, A0A371FEY3), SHM4 (CR513_41745, A0A371FIH5), CR513_38589 (A0A371FR90), CR513_36499 (A0A371FWK9), SHM3 (CR513_25511, A0A371GP78), CR513_14018 (A0A371HI84), SHM7 (CR513_11761, A0A371HNY1), SHM4 (CR513_08749, A0A371HWK5)
  (6R)-5,10-methylene-5,6,7,8-tetrahydrofolate + glycine + H2O = (6S)-5,6,7,8-tetrahydrofolate + L-serine [RHEA:15481]
Member: methylenetetrahydrofolate reductase (NADH) (EC 1.5.1.54); methylenetetrahydrofolate reductase [NAD(P)H] (EC 1.5.1.20). Genes: MTHFR2 (CR513_05546, A0A371I4N7)
  (6S)-5-methyl-5,6,7,8-tetrahydrofolate + NAD(+) = (6R)-5,10-methylene-5,6,7,8-tetrahydrofolate + NADH + H(+) [RHEA:19821]
Member: formate--tetrahydrofolate ligase (EC 6.3.4.3). Genes: CR513_21557 (A0A371GZH5)
  (6S)-5,6,7,8-tetrahydrofolate + formate + ATP = (6R)-10-formyltetrahydrofolate + ADP + phosphate [RHEA:20221]
Other members. Genes: CR513_05548 (A0A371I4R9)
